EMBL GEMs Thermus filiformis ATCC 43280: Nucleotide Metabolism
Organism: Thermus filiformis ATCC 43280
3 reactions and 3 genes.
The model file names no subsystems; reactions are grouped by the subsystem or pathway that their identifiers have in BiGG, VMH, KEGG or MetaCyc, so a group may be only a fragment of its pathway.

1. Adenylate kinase (Inorganic triphosphate) (ADK2), EC 2.7.4.3
   AMP + Inorganic triphosphate <=> ADP + Diphosphate  (cytosol)
   Genes: WP_038061207.1

2. CTP synthase  NH3 (CTPS1), EC 6.3.4.2
   ATP + Ammonium + UTP => ADP + CTP + 2 H+ + Phosphate  (cytosol)
   Genes: WP_038065229.1

3. 5-Methylcytosine aminohydrolase (MCSNAH), EC 3.5.4.1
   H+ + H2O + 5-Methylcytosine <=> Ammonium + Thymine  (cytosol)
   Genes: WP_082077909.1